Organism: Candidatus Uzinura diaspidicola str. ASNER. Proteins placed by automatic annotation (unreviewed entries).

Member: methylenetetrahydrofolate reductase (NADH) (EC 1.5.1.54); methylenetetrahydrofolate reductase [NAD(P)H] (EC 1.5.1.20). Genes: metF (ASNER_107, L7VMT9)
  (6S)-5-methyl-5,6,7,8-tetrahydrofolate + NAD(+) = (6R)-5,10-methylene-5,6,7,8-tetrahydrofolate + NADH + H(+) [RHEA:19821]

Pathway: tetrahydrofolate interconversion (one-carbon metabolism) in Candidatus Uzinura diaspidicola str. ASNER.
